Protein homeostasis > ubiquitin-proteasome system > ubiquitin-fold protein conjugation > Cullin-based ubiquitylation complexes > CUL4-DDB1 E3 ubiquitin ligase complexes > COP10-DET1 module > E2 conjugating enzyme variant component COP10
Aegilops tauschii, MapMan bin assignment (PLAZA 5.0)

Identifier: 19.2.2.8.3.3.1
Parent bin: Protein homeostasis > ubiquitin-proteasome system > ubiquitin-fold protein conjugation > Cullin-based ubiquitylation complexes > CUL4-DDB1 E3 ubiquitin ligase complexes > COP10-DET1 module

Genes assigned to this bin (1):
- AET2Gv20404900
